Calcium signaling pathway - Pipistrellus kuhlii (Kuhl's pipistrelle)
KEGG pathway pkl04020
Organism: Pipistrellus kuhlii (Kuhl's pipistrelle) (Eukaryotes > Animals > Mammals > Chiroptera)
Genes are placed on KEGG's reference pathway by orthology. The organism may not use every step.
Class: Environmental Information Processing > Signal transduction

## Interactions and regulation (reference wiring, genes placed by orthology)
- Key: -> activation, -| inhibition, => induced expression, =| repressed expression, --- binding, -+- dissociation, ..> indirect effect, -/- lost interaction, ... state change.
- SLC8A2/SLC8A3/SLC8A1 is linked to Sodium cation and Calcium cation (relation type not given)
- Calcium cation is linked to PLCD1/PLCD4/PLCD3 and MCU (relation type not given)
- PLCD1/PLCD4/PLCD3 is linked to ITPR1/ITPR2/ITPR3 via D-myo-Inositol 1,4,5-trisphosphate
- PLCD1/PLCD4/PLCD3 is linked to PRKCA/PRKCB/PRKCG via Diacylglycerol
- ITPR1/ITPR2/ITPR3 is linked to Calcium cation (relation type not given)
- PRKCA/PRKCB/PRKCG is linked to Calcium cation (relation type not given)
- CHRM1 group (CHRM1, CHRM3, CHRM5, ADRB1, ADRB2, ADRB3, DRD1, HRH2, HTR4, HTR5A, HTR6, HTR7, ADORA2A, ADORA2B, DRD5) -> GNAL/118708733 [GNAS]/118708738 [GNAS]
- GNAL/118708733 [GNAS]/118708738 [GNAS] -> ADCY1 group (ADCY1, ADCY2, ADCY3, ADCY4, ADCY7, ADCY8, ADCY9)
- ADCY1 group is linked to PRKACB/PRKACA via 3',5'-Cyclic AMP
- PRKACB/PRKACA -| PLN (phosphorylation)
- PLN -| ATP2A1/ATP2A2/ATP2A3
- ATP2A1/ATP2A2/ATP2A3 is linked to Calcium cation (relation type not given)
- ATP2B3 group (ATP2B3, ATP2B2, ATP2B4, ATP2B1) is linked to Calcium cation (relation type not given)
- STIM1/STIM2 -> ORAI1/ORAI2/ORAI3
- ORAI1/ORAI2/ORAI3 is linked to Calcium cation (relation type not given)
- SLN/MRLN/ERLN -| ATP2A1/ATP2A2/ATP2A3
- The complex of VDAC1/VDAC2/VDAC3 + PPIF + SLC25A31 group (SLC25A31, SLC25A5, SLC25A4, 118714365 [SLC25A4S], 118714494 [SLC25A4S]) is linked to Calcium cation (relation type not given)
- TNNC1 group (TNNC1, 118708371 [TNNC2], 118708373 [TNNC2], 118708374 [TNNC2]) is linked to Calcium cation (relation type not given)
- CACNA1C group (CACNA1C, CACNA1D, CACNA1F, CACNA1S) is linked to Calcium cation (relation type not given)
- CACNA1C group -> RYR1/RYR2/RYR3
- RYR1/RYR2/RYR3 is linked to Calcium cation (relation type not given)
- CACNA1A/CACNA1B/CACNA1E is linked to Calcium cation (relation type not given)
- CACNA1G/CACNA1H/CACNA1I is linked to Calcium cation (relation type not given)
- CHRNA7 group (CHRNA7, GRIN1, GRIN2A, GRIN2B, GRIN2C, GRIN2D, GRIN3A, GRIN3B, P2RX2, P2RX3, P2RX4, P2RX5, P2RX6, P2RX7) is linked to Calcium cation (relation type not given)
- HRC --- ATP2A1/ATP2A2/ATP2A3
- PHKG1 group (PHKG1, PHKA2, PHKA1, PHKB, 118704829 [PHKG]) --- CALM3 group (CALM3, CALM1, CALM2, CALML4, CALML5, 118718374 [CALM], 118731877 [CALM])
- CALM3 group -> MYLK2/MYLK3/MYLK4; PDE1A/PDE1C/PDE1B; ADCY1/ADCY3/ADCY8
- CALM3 group is linked to Calcium cation (relation type not given)
- CALM3 group --- NOS1/NOS2/NOS3
- PPP3CA group (PPP3CA, PPP3CB, PPP3CC, PPP3R2, PPP3R1) --- CALM3 group
- PPP3CA group -> NFATC1 group (NFATC1, NFATC2, NFATC3, NFATC4); TFEB (dephosphorylation)
- CAMK1 group (CAMK1, CAMK1G, CAMK1D, CAMK2A, CAMK2B, CAMK2G, CAMK2D, CAMK4) --- CALM3 group
- EGF group (EGF, TGFA, PDGFA, PDGFB, PDGFC, PDGFD, FGF1, FGF2, FGF10, FGF5, FGF18, FGF22, FGF3, FGF4, FGF8, FGF16, FGF7, FGF17, FGF20, FGF9, FGF6, FGF19, FGF21, FGF23, VEGFA, VEGFB, VEGFD, VEGFC, NGF, HGF, MST1, GDNF) -> EGFR group (EGFR, ERBB2, ERBB3, ERBB4, PDGFRA, PDGFRB, FGFR1, FGFR2, FGFR3, FGFR4, FLT1, FLT4, KDR, NTRK1, NTRK2, NTRK3, MET, MST1R, RET, 118729632 [FGFR4], 118719986 [FLT1])
- EGFR group -> PLCG1/PLCG2
- PLCG1/PLCG2 is linked to ITPR1/ITPR2/ITPR3 via D-myo-Inositol 1,4,5-trisphosphate
- PLCG1/PLCG2 is linked to PRKCA/PRKCB/PRKCG via Diacylglycerol
- F2R group (F2R, BDKRB1, BDKRB2, CHRM1, CHRM2, CHRM3, ADRA1A, ADRA1B, ADRA1D, HRH1, HTR2B, HTR2C, HTR2A, AGTR1, GRPR, CCKAR, CCKBR, CXCR4, EDNRA, EDNRB, NTSR1, TACR1, TACR2, TACR3, AVPR1A, AVPR1B, OXTR, LHCGR, PTGER1, PTGER3, PTGFR, TBXA2R, PTAFR, TRHR, LTB4R2, CYSLTR1, CYSLTR2, GRM1, GRM5) -> GNAQ group (GNAQ, GNA11, GNA14, GNA15)
- GNAQ group -> PLCB3 group (PLCB3, PLCB4, PLCB1, PLCB2)
- PLCB3 group is linked to ITPR1/ITPR2/ITPR3 via D-myo-Inositol 1,4,5-trisphosphate
- PLCB3 group is linked to PRKCA/PRKCB/PRKCG via Diacylglycerol
- PLCE1 is linked to ITPR1/ITPR2/ITPR3 via D-myo-Inositol 1,4,5-trisphosphate
- PLCE1 is linked to PRKCA/PRKCB/PRKCG via Diacylglycerol
- PLCE1 is linked to 3',5'-Cyclic AMP (relation type not given)
- PLCZ1 is linked to ITPR1/ITPR2/ITPR3 via D-myo-Inositol 1,4,5-trisphosphate
- PLCZ1 is linked to PRKCA/PRKCB/PRKCG via Diacylglycerol
- CASQ1/CASQ2 --- the complex of ASPH + RYR1/RYR2/RYR3
- PTK2B is linked to Calcium cation (relation type not given)
- CD38 is linked to RYR1/RYR2/RYR3 via Cyclic ADP-ribose
- CD38 is linked to ATP and NADH (relation type not given)
- CD38 is linked to TPCN1/TPCN2 via Nicotinic acid adenine dinucleotide phosphate
- TPCN1/TPCN2 is linked to Calcium cation (relation type not given)
- SPHK1/SPHK2 is linked to Sphingosine 1-phosphate (relation type not given)
- 1-Phosphatidyl-1D-myo-inositol 3,5-bisphosphate is linked to TPCN1/TPCN2 and MCOLN1/MCOLN2/MCOLN3 (relation type not given)
- MCOLN1/MCOLN2/MCOLN3 is linked to Calcium cation (relation type not given)
- ITPKC/ITPKA/ITPKB is linked to Calcium cation (relation type not given)

## Genes
- ASPH (118718299): aspartyl\/asparaginyl beta-hydroxylase isoform X1 [K00476; EC 1.14.11.16]
- PHKG1 (118702918): phosphorylase b kinase gamma catalytic chain, skeletal muscle\/heart isoform [K00871; EC 2.7.11.19]
- 118704829: phosphorylase b kinase gamma catalytic chain, liver\/testis isoform isoform X1 [K00871; EC 2.7.11.19]
- MYLK2 (118707748): myosin light chain kinase 2, skeletal/cardiac muscle isoform X1 [K00907; EC 2.7.11.18]
- MYLK3 (118719751): myosin light chain kinase 3 [K00907; EC 2.7.11.18]
- MYLK4 (118723823): myosin light chain kinase family member 4 isoform X1 [K00907; EC 2.7.11.18]
- ITPKC (118702268): inositol-trisphosphate 3-kinase C isoform X1 [K00911; EC 2.7.1.127]
- ITPKA (118723336): inositol-trisphosphate 3-kinase A [K00911; EC 2.7.1.127]
- ITPKB (118727690): LOW QUALITY PROTEIN: inositol-trisphosphate 3-kinase B [K00911; EC 2.7.1.127]
- PLCG1 (118708113): 1-phosphatidylinositol 4,5-bisphosphate phosphodiesterase gamma-1 isoform X1 [K01116; EC 3.1.4.11]
- CD38 (118708737): ADP-ribosyl cyclase\/cyclic ADP-ribose hydrolase 1 [K01242; EC 3.2.2.6, 2.4.99.20]
- CALM3 (118706794): calmodulin-3 [K02183]
- CALM1 (118713873): calmodulin-1 isoform X1 [K02183]
- CALM2 (118717332): calmodulin-2 [K02183]
- 118718374: calmodulin-1-like [K02183]
- CALML4 (118719006): calmodulin-like protein 4 isoform X1 [K02183]
- 118731877: calmodulin-like protein 3 [K02183]
- CALML5 (118731882): calmodulin-like protein 5 [K02183]
- NGF (118727260): nerve growth factor, beta [K02582]
- PRKCA (118726595): protein kinase C alpha type isoform X1 [K02677; EC 2.7.11.13]
- NTRK1 (118721515): high affinity nerve growth factor receptor isoform X1 [K03176; EC 2.7.10.1]
- F2R (118703340): coagulation factor II (thrombin) receptor [K03914]
- BDKRB1 (118714108): bradykinin receptor B1 [K03915]
- BDKRB2 (118714109): B2 bradykinin receptor [K03916]
- CHRM1 (118707233): muscarinic acetylcholine receptor M1 [K04129]
- CHRM2 (118713414): muscarinic acetylcholine receptor M2 [K04130]
- CHRM3 (118727667): muscarinic acetylcholine receptor M3 [K04131]
- CHRM5 (118724064): muscarinic acetylcholine receptor M5 [K04133]
- ADRA1A (118725911): alpha-1A adrenergic receptor isoform X1 [K04135]
- ADRA1B (118711124): alpha-1B adrenergic receptor [K04136]
- ADRA1D (118708150): alpha-1D adrenergic receptor [K04137]
- ADRB1 (118719031): beta-1 adrenergic receptor [K04141]
- ADRB2 (118711025): beta-2 adrenergic receptor [K04142]
- ADRB3 (118730481): beta-3 adrenergic receptor [K04143]
- DRD1 (118711514): dopamine receptor D1 [K04144]
- HRH1 (118715219): histamine receptor H1 [K04149]
- HRH2 (118711516): histamine receptor H2 [K04150]
- HTR2B (118709392): 5-hydroxytryptamine receptor 2 [K04157]
- HTR2C (118728182): 5-hydroxytryptamine receptor 2 [K04157]
- HTR2A (118729413): 5-hydroxytryptamine receptor 2 [K04157]
- HTR4 (118711062): 5-hydroxytryptamine receptor 4 [K04160]
- HTR5A (118712262): 5-hydroxytryptamine receptor 5 [K04161]
- HTR6 (118723491): 5-hydroxytryptamine receptor 6 [K04162]
- HTR7 (118719280): 5-hydroxytryptamine receptor 7 [K04163]
- AGTR1 (118722865): type-1 angiotensin II receptor [K04166]
- GRPR (118720072): gastrin-releasing peptide receptor [K04169]
- CXCR4 (118709679): C-X-C chemokine receptor type 4 [K04189]
- CCKAR (118708075): cholecystokinin A receptor [K04194]
- CCKBR (118712586): cholecystokinin B receptor [K04195]
- EDNRA (118710743): endothelin-1 receptor [K04197]
- EDNRB (118729742): endothelin receptor type B [K04198]
- NTSR1 (118708662): neurotensin receptor 1 [K04211]
- TACR1 (118717584): tachykinin receptor 1 [K04222]
- TACR2 (118719160): tachykinin receptor 2 [K04223]
- TACR3 (118703282): tachykinin receptor 3 [K04224]
- AVPR1A (118730086): arginine vasopressin receptor 1A [K04226]
- AVPR1B (118721724): arginine vasopressin receptor 1B [K04227]
- OXTR (118715174): oxytocin receptor [K04229]
- LHCGR (118717345): lutropin-choriogonadotropic hormone receptor isoform X1 [K04248]
- PTGER1 (118731413): prostaglandin E receptor 1 [K04258]
- PTGER3 (118722682): prostaglandin E receptor 3 [K04260]
- PTGFR (118723909): prostaglandin F receptor [K04262]
- TBXA2R (118731358): thromboxane A2 receptor [K04264]
- ADORA2A (118710432): adenosine receptor A2a [K04266]
- ADORA2B (118704690): adenosine receptor A2b [K04267]
- PTAFR (118723888): platelet-activating factor receptor [K04279]
- TRHR (118718519): thyrotropin-releasing hormone receptor [K04282]
- LTB4R2 (118725997): leukotriene B4 receptor 2 [K04297]
- CYSLTR1 (118719955): cysteinyl leukotriene receptor 1 [K04322]
- CYSLTR2 (118730425): cysteinyl leukotriene receptor 2 [K04323]
- CACNA1A (118710344): voltage-dependent calcium channel P/Q type alpha-1A [K04344]
- PRKACB (118722881): cAMP-dependent protein kinase catalytic subunit beta isoform X1 [K04345; EC 2.7.11.11]
- PRKACA (118731187): cAMP-dependent protein kinase catalytic subunit alpha isoform X1 [K04345; EC 2.7.11.11]
- PPP3CA (118703492): serine/threonine-protein phosphatase 2B catalytic subunit alpha isoform isoform X1 [K04348; EC 3.1.3.16]
- PPP3CB (118718862): serine/threonine-protein phosphatase 2B catalytic subunit beta isoform isoform X1 [K04348; EC 3.1.3.16]
- PPP3CC (118726178): serine/threonine-protein phosphatase 2B catalytic subunit gamma isoform isoform X1 [K04348; EC 3.1.3.16]
- EGF (118702736): pro-epidermal growth factor [K04357]
- FGF10 (118703459): fibroblast growth factor 10 isoform X1 [K04358]
- FGF5 (118708533): fibroblast growth factor 5 isoform X1 [K04358]
- FGF18 (118710939): fibroblast growth factor 18 isoform X1 [K04358]
- FGF22 (118711796): fibroblast growth factor 22 [K04358]
- FGF3 (118713262): fibroblast growth factor 3 [K04358]
- FGF4 (118713563): fibroblast growth factor 4 [K04358]
- FGF8 (118718923): fibroblast growth factor 8 isoform X1 [K04358]
- FGF16 (118719938): fibroblast growth factor 16 [K04358]
- FGF7 (118721585): fibroblast growth factor 7 [K04358]
- FGF17 (118725847): fibroblast growth factor 17 [K04358]
- FGF20 (118729747): fibroblast growth factor 20 [K04358]
- FGF9 (118729964): fibroblast growth factor 9 [K04358]
- FGF6 (118730618): fibroblast growth factor 6 [K04358]
- PDGFA (118715966): platelet-derived growth factor subunit A isoform X1 [K04359]
- NTRK2 (118716438): BDNF\/NT-3 growth factors receptor isoform X1 [K04360; EC 2.7.10.1]
- EGFR (118727800): epidermal growth factor receptor [K04361; EC 2.7.10.1]
- FGFR1 (118728579): fibroblast growth factor receptor 1 isoform X1 [K04362; EC 2.7.10.1]
- PDGFRA (118706667): platelet-derived growth factor receptor alpha isoform X1 [K04363; EC 2.7.10.1]
- NFATC1 (118707578): nuclear factor of activated T-cells, cytoplasmic 1 isoform X1 [K04446]
- CAMK2A (118711092): calcium\/calmodulin-dependent protein kinase type II subunit alpha isoform X1 [K04515; EC 2.7.11.17]
- CAMK2B (118717988): calcium\/calmodulin-dependent protein kinase type II subunit beta isoform X1 [K04515; EC 2.7.11.17]
- CAMK2G (118718859): calcium\/calmodulin-dependent protein kinase type II subunit gamma isoform X1 [K04515; EC 2.7.11.17]
- CAMK2D (118725898): calcium\/calmodulin-dependent protein kinase type II subunit delta isoform X1 [K04515; EC 2.7.11.17]
- GRM1 (118705702): metabotropic glutamate receptor 1 [K04603]
- GRM5 (118712915): metabotropic glutamate receptor 5 [K04604]
- 118708733: guanine nucleotide-binding protein G(s) subunit alpha [K04632]
- 118708738: guanine nucleotide-binding protein G(s) subunit alpha [K04632]
- GNAL (118707514): guanine nucleotide-binding protein G(olf) subunit alpha [K04633]
- GNAQ (118716462): guanine nucleotide-binding protein G(q) subunit alpha [K04634]
- GNA11 (118731318): guanine nucleotide-binding protein subunit alpha-11 [K04635]
- GNA14 (118716464): guanine nucleotide-binding protein subunit alpha-14 [K04636]
- GNA15 (118731317): guanine nucleotide-binding protein subunit alpha-15 [K04637]
- SPHK1 (118704513): LOW QUALITY PROTEIN: sphingosine kinase 1 [K04718; EC 2.7.1.91]
- SPHK2 (118721086): sphingosine kinase 2 isoform X1 [K04718; EC 2.7.1.91]
- CHRNA7 (118718747): nicotinic acetylcholine receptor alpha-7 [K04809]
- CACNA1B (118707085): voltage-dependent calcium channel N type alpha-1B [K04849]
- CACNA1C (118730029): voltage-dependent L-type calcium channel subunit alpha-1C [K04850]
- CACNA1D (118715119): voltage-dependent L-type calcium channel subunit alpha-1D isoform X1 [K04851]
- CACNA1E (118721359): voltage-dependent calcium channel R type alpha-1E [K04852]
- CACNA1F (118731815): voltage-dependent L-type calcium channel subunit alpha-1F [K04853]
- CACNA1G (118726401): voltage-dependent calcium channel T type alpha-1G [K04854]
- CACNA1H (118731551): voltage-dependent calcium channel T type alpha-1H [K04855]
- CACNA1I (118730113): voltage-dependent calcium channel T type alpha-1I [K04856]
- CACNA1S (118721896): voltage-dependent L-type calcium channel subunit alpha-1S [K04857]
- ITPR1 (118715601): inositol 1,4,5-trisphosphate receptor type 1 isoform X1 [K04958]
- ITPR2 (118730836): inositol 1,4,5-trisphosphate receptor type 2 isoform X1 [K04959]
- ITPR3 (118705642): inositol 1,4,5-trisphosphate receptor type 3 isoform X1 [K04960]
- RYR1 (118702392): ryanodine receptor 1 [K04961]
- RYR2 (118727615): ryanodine receptor 2 [K04962]
- RYR3 (118724085): ryanodine receptor 3 [K04963]
- MCOLN1 (118725888): mucolipin 1 [K04992]
- MCOLN2 (118723966): mucolipin 2 [K04993]
- MCOLN3 (118723865): mucolipin 3 [K04994]
- ERBB2 (118702172): receptor tyrosine-protein kinase erbB-2 isoform X1 [K05083; EC 2.7.10.1]
- ERBB3 (118728255): receptor tyrosine-protein kinase erbB-3 isoform X1 [K05084; EC 2.7.10.1]
- ERBB4 (118709193): receptor tyrosine-protein kinase erbB-4 [K05085; EC 2.7.10.1]
- PDGFRB (118711223): platelet-derived growth factor receptor beta [K05089; EC 2.7.10.1]
- FGFR2 (118710524): fibroblast growth factor receptor 2 isoform X1 [K05093; EC 2.7.10.1]
- FGFR3 (118707163): fibroblast growth factor receptor 3 isoform X1 [K05094; EC 2.7.10.1]
- FGFR4 (118711485): LOW QUALITY PROTEIN: fibroblast growth factor receptor 4 [K05095; EC 2.7.10.1]
- 118729632: LOW QUALITY PROTEIN: fibroblast growth factor receptor 4-like [K05095; EC 2.7.10.1]
- 118719986: vascular endothelial growth factor receptor kdr-like [K05096; EC 2.7.10.1]
- FLT1 (118729025): vascular endothelial growth factor receptor 1 isoform X1 [K05096; EC 2.7.10.1]
- FLT4 (118725927): vascular endothelial growth factor receptor 3 isoform X1 [K05097; EC 2.7.10.1]
- KDR (118706596): vascular endothelial growth factor receptor 2 isoform X1 [K05098; EC 2.7.10.1]
- MET (118711705): hepatocyte growth factor receptor isoform X1 [K05099; EC 2.7.10.1]
- MST1R (118715654): macrophage-stimulating protein receptor isoform X1 [K05100; EC 2.7.10.1]
- NTRK3 (118704336): NT-3 growth factor receptor isoform X1 [K05101; EC 2.7.10.1]
- RET (118719059): proto-oncogene tyrosine-protein kinase receptor Ret isoform X1 [K05126; EC 2.7.10.1]
- GRIN1 (118707009): glutamate receptor ionotropic, NMDA 1 [K05208]
- GRIN2A (118703437): glutamate receptor ionotropic, NMDA 2A [K05209]
- GRIN2B (118729903): glutamate receptor ionotropic, NMDA 2B [K05210]
- GRIN2C (118704601): glutamate receptor ionotropic, NMDA 2C [K05211]
- GRIN2D (118715972): glutamate receptor ionotropic, NMDA 2D [K05212]
- GRIN3A (118716238): glutamate receptor ionotropic, NMDA 3A [K05213]
- GRIN3B (118711746): glutamate receptor ionotropic, NMDA 3B [K05214]
- P2RX2 (118716865): P2X purinoceptor 2 [K05216]
- P2RX3 (118712606): P2X purinoceptor 3 [K05217]
- P2RX4 (118725463): P2X purinoceptor 4 [K05218]
- P2RX5 (118726728): P2X purinoceptor 5 [K05219]
- P2RX7 (118725455): P2X purinoceptor 7 [K05220]
- P2RX6 (118725587): P2X purinoceptor 6 [K05221]
- VEGFA (118706007): vascular endothelial growth factor A [K05448]
- VEGFD (118719787): vascular endothelial growth factor C/D [K05449]
- VEGFC (118730322): vascular endothelial growth factor C/D [K05449]
- PDGFC (118710923): platelet derived growth factor C/D [K05450]
- PDGFD (118712932): platelet derived growth factor C/D [K05450]
- GDNF (118703482): glial cell derived neurotrophic factor [K05452]
- HGF (118714360): hepatocyte growth factor isoform X1 [K05460]
- DRD5 (118708951): dopamine receptor D5 [K05840]
- SLC8A2 (118706781): sodium/calcium exchanger 2 [K05849]
- SLC8A3 (118716083): sodium/calcium exchanger 3 isoform X1 [K05849]
- SLC8A1 (118717279): sodium/calcium exchanger 1 isoform X1 [K05849]
- ATP2B3 (118714696): plasma membrane calcium-transporting ATPase 3 isoform X1 [K05850; EC 7.2.2.10]
- ATP2B2 (118715192): plasma membrane calcium-transporting ATPase 2 isoform X1 [K05850; EC 7.2.2.10]
- ATP2B4 (118721279): plasma membrane calcium-transporting ATPase 4 isoform X1 [K05850; EC 7.2.2.10]
- ATP2B1 (118730621): plasma membrane calcium-transporting ATPase 1 isoform X1 [K05850; EC 7.2.2.10]
- PLN (118705171): cardiac phospholamban [K05852]
- ATP2A1 (118704862): sarcoplasmic/endoplasmic reticulum calcium ATPase 1 isoform X1 [K05853; EC 7.2.2.10]
- ATP2A2 (118725451): sarcoplasmic/endoplasmic reticulum calcium ATPase 2 isoform X1 [K05853; EC 7.2.2.10]
- ATP2A3 (118726874): sarcoplasmic/endoplasmic reticulum calcium ATPase 3 [K05853; EC 7.2.2.10]
- PLCD1 (118715487): 1-phosphatidylinositol 4,5-bisphosphate phosphodiesterase delta-1 isoform X1 [K05857; EC 3.1.4.11]
- PLCD4 (118717010): 1-phosphatidylinositol 4,5-bisphosphate phosphodiesterase delta-4 isoform X1 [K05857; EC 3.1.4.11]
- PLCD3 (118726225): 1-phosphatidylinositol 4,5-bisphosphate phosphodiesterase delta-3 isoform X1 [K05857; EC 3.1.4.11]
- PLCB3 (118707269): 1-phosphatidylinositol 4,5-bisphosphate phosphodiesterase beta-3 isoform X1 [K05858; EC 3.1.4.11]
- PLCB4 (118707553): 1-phosphatidylinositol 4,5-bisphosphate phosphodiesterase beta-4 isoform X1 [K05858; EC 3.1.4.11]
- PLCB1 (118708478): 1-phosphatidylinositol 4,5-bisphosphate phosphodiesterase beta-1 isoform X1 [K05858; EC 3.1.4.11]
- PLCB2 (118723641): 1-phosphatidylinositol 4,5-bisphosphate phosphodiesterase beta-2 isoform X1 [K05858; EC 3.1.4.11]
- PLCG2 (118720533): 1-phosphatidylinositol 4,5-bisphosphate phosphodiesterase gamma-2 isoform X1 [K05859; EC 3.1.4.11]
- PLCE1 (118719315): 1-phosphatidylinositol 4,5-bisphosphate phosphodiesterase epsilon-1 isoform X1 [K05860; EC 3.1.4.11]
- PLCZ1 (118730728): 1-phosphatidylinositol 4,5-bisphosphate phosphodiesterase zeta-1 [K05861; EC 3.1.4.11]
- VDAC1 (118710789): voltage-dependent anion-selective channel protein 1 [K05862]
- SLC25A31 (118711361): ADP/ATP translocase 4 [K05863]
- 118714365: ADP/ATP translocase 3-like [K05863]
- 118714494: ADP/ATP translocase 2-like [K05863]
- SLC25A5 (118722102): ADP/ATP translocase 2 [K05863]
- SLC25A4 (118730509): ADP/ATP translocase 1 [K05863]
- TNNC1 (118715154): troponin C, slow skeletal and cardiac muscles isoform X1 [K05865]
- CAMK4 (118702878): calcium\/calmodulin-dependent protein kinase type IV [K05869; EC 2.7.11.17]
- PTK2B (118710950): protein-tyrosine kinase 2-beta isoform X1 [K05871; EC 2.7.10.2]
- PPP3R2 (118716246): calcineurin subunit B type 2 [K06268]
- PPP3R1 (118717456): calcineurin subunit B type 1 isoform X1 [K06268]
- PHKA2 (118719870): phosphorylase kinase alpha/beta subunit [K07190]
- PHKA1 (118719989): phosphorylase kinase alpha/beta subunit [K07190]
- PHKB (118720574): phosphorylase kinase alpha/beta subunit [K07190]
- ADCY1 (118720332): adenylate cyclase type 1 [K08041; EC 4.6.1.1]
- ADCY2 (118703044): adenylate cyclase type 2 isoform X1 [K08042; EC 4.6.1.1]
- ADCY3 (118717241): adenylate cyclase type 3 isoform X1 [K08043; EC 4.6.1.1]
- ADCY4 (118725960): adenylate cyclase type 4 isoform X1 [K08044; EC 4.6.1.1]
- ADCY7 (118720641): adenylate cyclase type 7 [K08047; EC 4.6.1.1]
- ADCY8 (118718663): adenylate cyclase type 8 isoform X1 [K08048; EC 4.6.1.1]
- ADCY9 (118703343): adenylate cyclase type 9 [K08049; EC 4.6.1.1]
- TGFA (118717499): protransforming growth factor alpha [K08774]
- CAMK1 (118715189): calcium\/calmodulin-dependent protein kinase type 1 isoform X1 [K08794; EC 2.7.11.17]
- CAMK1G (118721333): calcium\/calmodulin-dependent protein kinase type 1G isoform X1 [K08794; EC 2.7.11.17]
- CAMK1D (118727207): calcium\/calmodulin-dependent protein kinase type 1D isoform X1 [K08794; EC 2.7.11.17]
- PPIF (118719092): peptidyl-prolyl cis-trans isomerase F, mitochondrial isoform X1 [K09565; EC 5.2.1.8]
- 118708371: LOW QUALITY PROTEIN: troponin C, skeletal muscle-like [K12042]
- 118708373: troponin C, skeletal muscle [K12042]
- 118708374: troponin C, skeletal muscle-like [K12042]
- NOS1 (118725282): nitric oxide synthase, brain isoform X1 [K13240; EC 1.14.13.39]
- NOS2 (118702516): nitric oxide synthase, inducible [K13241; EC 1.14.13.39]
- NOS3 (118704763): nitric oxide synthase, endothelial [K13242; EC 1.14.13.39]
- PDE1A (118709682): calcium/calmodulin-dependent 3',5'-cyclic nucleotide phosphodiesterase 1A isoform X1 [K13755; EC 3.1.4.17]
- PDE1C (118727824): calcium/calmodulin-dependent 3',5'-cyclic nucleotide phosphodiesterase 1C isoform X1 [K13755; EC 3.1.4.17]
- PDE1B (118729383): calcium/calmodulin-dependent 3',5'-cyclic nucleotide phosphodiesterase 1B isoform X1 [K13755; EC 3.1.4.17]
- TPCN2 (118713256): two pore calcium channel protein 2 [K14077]
- VDAC2 (118719112): voltage-dependent anion-selective channel protein 2 isoform X1 [K15040]
- VDAC3 (118729422): voltage-dependent anion-selective channel protein 3 isoform X1 [K15041]
- TFEB (118705257): transcription factor EB [K15590]
- ORAI1 (118725305): calcium release-activated calcium channel protein 1 [K16056]
- ORAI2 (118702715): calcium release-activated calcium channel protein 2 [K16057]
- ORAI3 (118704855): calcium release-activated calcium channel protein 3 [K16058]
- STIM1 (118713433): stromal interaction molecule 1 [K16059]
- VEGFB (118707274): vascular endothelial growth factor B [K16858]
- TPCN1 (118720384): two pore calcium channel protein 1 [K16896]
- NFATC2 (118707953): nuclear factor of activated T-cells, cytoplasmic 2 isoform X1 [K17332]
- NFATC3 (118720942): nuclear factor of activated T-cells, cytoplasmic 3 isoform X1 [K17333]
- NFATC4 (118726037): nuclear factor of activated T-cells, cytoplasmic 4 isoform X1 [K17334]
- PDGFB (118730335): platelet-derived growth factor subunit B isoform X1 [K17386]
- STIM2 (118708028): stromal interaction molecule 2 [K18196]
- FGF1 (118711036): fibroblast growth factor 1 [K18496]
- FGF2 (118711281): LOW QUALITY PROTEIN: fibroblast growth factor 2 [K18497]
- PRKCB (118731558): protein kinase C beta type isoform X1 [K19662; EC 2.7.11.13]
- PRKCG (118719731): protein kinase C gamma type [K19663; EC 2.7.11.13]
- MCU (118718872): calcium uniporter protein, mitochondrial isoform X1 [K20858]
- FGF23 (118729553): fibroblast growth factor 23 [K22428]
- FGF21 (118712172): fibroblast growth factor 21 [K22429]
- FGF19 (118712851): fibroblast growth factor 19 [K22603]
- SLN (118713556): sarcolipin [K22642]
- MRLN (118719228): myoregulin [K22643]
- MST1 (118715662): hepatocyte growth factor-like protein isoform X1 [K23441]
- CASQ2 (118727167): calsequestrin 2 [K23445]
- HRC (118712145): sarcoplasmic reticulum histidine-rich calcium-binding protein [K23450]
- CASQ1 (118721584): calsequestrin 1 [K23468]
- ERLN (118704650): endoregulin [K26468]
